A KEGG organism pathway
Organism: Streptomyces luteireticuli (Prokaryotes > Bacteria > Actinomycetota > Streptomyces)
Projected from a reference pathway through KEGG orthologs, so not all of it need apply to this organism.

Reaction sequence 1:
1) 5-Phospho-alpha-D-ribose 1-diphosphate + L-Glutamine => 5-Phosphoribosylamine. 5-Phosphoribosylamine + Diphosphate + L-Glutamate <=> L-Glutamine + 5-Phospho-alpha-D-ribose 1-diphosphate + H2O (R01072, EC 2.4.2.14). Catalysed by amidophosphoribosyltransferase: purF (AB8735_18615).
2) 5-Phosphoribosylamine => 5'-Phosphoribosylglycinamide. ATP + 5-Phosphoribosylamine + Glycine <=> ADP + Orthophosphate + 5'-Phosphoribosylglycinamide (R04144, EC 6.3.4.13). Catalysed by phosphoribosylamine---glycine ligase: purD (AB8735_18725).
3) 5'-Phosphoribosylglycinamide => 5'-Phosphoribosyl-N-formylglycinamide. 10-Formyltetrahydrofolate + 5'-Phosphoribosylglycinamide <=> Tetrahydrofolate + 5'-Phosphoribosyl-N-formylglycinamide (R04325, EC 2.1.2.2). Catalysed by phosphoribosylglycinamide formyltransferase 1: purN (AB8735_22655).
4) 5'-Phosphoribosyl-N-formylglycinamide => 2-(Formamido)-N1-(5'-phosphoribosyl)acetamidine. ATP + 5'-Phosphoribosyl-N-formylglycinamide + L-Glutamine + H2O <=> ADP + Orthophosphate + 2-(Formamido)-N1-(5'-phosphoribosyl)acetamidine + L-Glutamate (R04463, EC 6.3.5.3). Catalysed by phosphoribosylformylglycinamidine synthase subunit PurS: purS (AB8735_18645); phosphoribosylformylglycinamidine synthase subunit PurQ / glutaminase: purQ (AB8735_18640); phosphoribosylformylglycinamidine synthase subunit PurL: purL (AB8735_18635).
5) 2-(Formamido)-N1-(5'-phosphoribosyl)acetamidine => Aminoimidazole ribotide. ATP + 2-(Formamido)-N1-(5'-phosphoribosyl)acetamidine <=> ADP + Orthophosphate + Aminoimidazole ribotide (R04208, EC 6.3.3.1). Catalysed by phosphoribosylformylglycinamidine cyclo-ligase: purM (AB8735_18610).
6) Aminoimidazole ribotide => 5-Carboxyamino-1-(5-phospho-D-ribosyl)imidazole. ATP + Aminoimidazole ribotide + HCO3- <=> ADP + Orthophosphate + 5-Carboxyamino-1-(5-phospho-D-ribosyl)imidazole (R07404, EC 6.3.4.18). Catalysed by 5-(carboxyamino)imidazole ribonucleotide synthase: AB8735_16135.
7) 5-Carboxyamino-1-(5-phospho-D-ribosyl)imidazole <=> 1-(5-Phospho-D-ribosyl)-5-amino-4-imidazolecarboxylate (R07405, EC 5.4.99.18). Catalysed by 5-(carboxyamino)imidazole ribonucleotide mutase: purE (AB8735_16130).
8) 1-(5-Phospho-D-ribosyl)-5-amino-4-imidazolecarboxylate <=> 1-(5'-Phosphoribosyl)-5-amino-4-(N-succinocarboxamide)-imidazole. ATP + 1-(5-Phospho-D-ribosyl)-5-amino-4-imidazolecarboxylate + L-Aspartate <=> ADP + Orthophosphate + 1-(5'-Phosphoribosyl)-5-amino-4-(N-succinocarboxamide)-imidazole (R04591, EC 6.3.2.6). Catalysed by phosphoribosylaminoimidazole-succinocarboxamide synthase: AB8735_18710, AB8735_39275.
9) 1-(5'-Phosphoribosyl)-5-amino-4-(N-succinocarboxamide)-imidazole <=> 1-(5'-Phosphoribosyl)-5-amino-4-imidazolecarboxamide. 1-(5'-Phosphoribosyl)-5-amino-4-(N-succinocarboxamide)-imidazole <=> Fumarate + 1-(5'-Phosphoribosyl)-5-amino-4-imidazolecarboxamide (R04559, EC 4.3.2.2). Catalysed by adenylosuccinate lyase: purB (AB8735_32420).
10) 1-(5'-Phosphoribosyl)-5-amino-4-imidazolecarboxamide => 1-(5'-Phosphoribosyl)-5-formamido-4-imidazolecarboxamide. 10-Formyltetrahydrofolate + 1-(5'-Phosphoribosyl)-5-amino-4-imidazolecarboxamide <=> Tetrahydrofolate + 1-(5'-Phosphoribosyl)-5-formamido-4-imidazolecarboxamide (R04560, EC 2.1.2.3). Catalysed by phosphoribosylaminoimidazolecarboxamide formyltransferase / IMP cyclohydrolase: purH (AB8735_22660).
11) 1-(5'-Phosphoribosyl)-5-formamido-4-imidazolecarboxamide <=> IMP. IMP + H2O <=> 1-(5'-Phosphoribosyl)-5-formamido-4-imidazolecarboxamide (R01127, EC 3.5.4.10). Catalysed by phosphoribosylaminoimidazolecarboxamide formyltransferase / IMP cyclohydrolase: purH.

Reaction sequence 2:
1) IMP => Xanthosine 5'-phosphate. IMP + NAD+ + H2O <=> Xanthosine 5'-phosphate + NADH + H+ (R01130, EC 1.1.1.205). Catalysed by IMP dehydrogenase: AB8735_17160, guaB (AB8735_17165).
2) Xanthosine 5'-phosphate => GMP. ATP + Xanthosine 5'-phosphate + Ammonia <=> AMP + Diphosphate + GMP (R01230, EC 6.3.5.2). Catalysed by GMP synthase (glutamine-hydrolysing): guaA (AB8735_22545). Alternatively: ATP + Xanthosine 5'-phosphate + L-Glutamine + H2O <=> AMP + Diphosphate + GMP + L-Glutamate (R01231, EC 6.3.5.2). Catalysed by GMP synthase (glutamine-hydrolysing): guaA.
3) GMP <=> GDP. ATP + GMP <=> ADP + GDP (R00332, EC 2.7.4.8). Catalysed by guanylate kinase: gmk (AB8735_08080).
4) GDP <=> GTP. ATP + GDP <=> ADP + GTP (R00330, EC 2.7.4.6). Catalysed by nucleoside-diphosphate kinase: ndk (AB8735_14230).

Reaction sequence 3:
1) IMP => N6-(1,2-Dicarboxyethyl)-AMP. GTP + IMP + L-Aspartate <=> GDP + Orthophosphate + N6-(1,2-Dicarboxyethyl)-AMP (R01135, EC 6.3.4.4). Catalysed by adenylosuccinate synthase: AB8735_18760.
2) N6-(1,2-Dicarboxyethyl)-AMP => AMP. N6-(1,2-Dicarboxyethyl)-AMP <=> Fumarate + AMP (R01083, EC 4.3.2.2). Catalysed by adenylosuccinate lyase: purB.
3) AMP <=> ADP. ATP + AMP <=> 2 ADP (R00127, EC 2.7.4.3). Catalysed by adenylate kinase: AB8735_17395.
4) ADP <=> ATP. ATP + NDP <=> ADP + Nucleoside triphosphate (R00331, EC 2.7.4.6). Catalysed by nucleoside-diphosphate kinase: ndk.

Reaction sequence 4:
1) ADP => dADP. dADP + Thioredoxin disulfide + H2O <=> Thioredoxin + ADP (R02017, EC 1.17.4.1). Catalysed by ribonucleoside-diphosphate reductase alpha chain: AB8735_24735, AB8735_27680; ribonucleoside-diphosphate reductase beta chain: AB8735_24730.
2) dADP <=> dATP. ATP + dADP <=> ADP + dATP (R01137, EC 2.7.4.6). Catalysed by nucleoside-diphosphate kinase: ndk.
3) New starting compound: GDP => dGDP. dGDP + Thioredoxin disulfide + H2O <=> GDP + Thioredoxin (R02019, EC 1.17.4.1). Catalysed by ribonucleoside-diphosphate reductase alpha chain: AB8735_24735, AB8735_27680; ribonucleoside-diphosphate reductase beta chain: AB8735_24730.
4) dGDP <=> dGTP. ATP + dGDP <=> ADP + dGTP (R01857, EC 2.7.4.6). Catalysed by nucleoside-diphosphate kinase: ndk.
5) New starting compound: CDP => dCDP. dCDP + Thioredoxin disulfide + H2O <=> Thioredoxin + CDP (R02024, EC 1.17.4.1). Catalysed by ribonucleoside-diphosphate reductase alpha chain: AB8735_24735, AB8735_27680; ribonucleoside-diphosphate reductase beta chain: AB8735_24730.
6) dCDP => dCTP. ATP + dCDP <=> ADP + dCTP (R02326, EC 2.7.4.6). Catalysed by nucleoside-diphosphate kinase: ndk.
7) New starting compound: UDP => dUDP. dUDP + Thioredoxin disulfide + H2O <=> Thioredoxin + UDP (R02018, EC 1.17.4.1). Catalysed by ribonucleoside-diphosphate reductase alpha chain: AB8735_24735, AB8735_27680; ribonucleoside-diphosphate reductase beta chain: AB8735_24730.
8) dUDP => dUTP. ATP + dUDP <=> ADP + dUTP (R02331, EC 2.7.4.6). Catalysed by nucleoside-diphosphate kinase: ndk.

Reaction sequence 5 (genes listed for only part of it):
1) Xanthine => Urate. Reaction R02103 or R02107. No gene is listed for this step.
2) Urate => 5-Hydroxyisourate. Urate + Oxygen + H2O <=> 5-Hydroxyisourate + Hydrogen peroxide (R02106, EC 1.7.3.3). Catalysed by urate oxidase: pucL (AB8735_29400).
3) 5-Hydroxyisourate => 5-Hydroxy-2-oxo-4-ureido-2,5-dihydro-1H-imidazole-5-carboxylate. Reaction R06601. No gene is listed for this step.
4) 5-Hydroxy-2-oxo-4-ureido-2,5-dihydro-1H-imidazole-5-carboxylate => (S)-Allantoin. 5-Hydroxy-2-oxo-4-ureido-2,5-dihydro-1H-imidazole-5-carboxylate <=> (S)-Allantoin + CO2 (R06604, EC 4.1.1.97). Catalysed by 2-oxo-4-hydroxy-4-carboxy-5-ureidoimidazoline decarboxylase: uraD (AB8735_29395).
5) (S)-Allantoin <=> Allantoate. (S)-Allantoin + H2O <=> Allantoate (R02425, EC 3.5.2.5). Catalysed by allantoinase: allB (AB8735_29460).
6) Allantoate <=> Urea. Allantoate + H2O <=> (S)-Ureidoglycolate + Urea (R02422, EC 3.5.3.4). Catalysed by allantoicase: alc (AB8735_29465).

Reaction sequence 6 (genes listed for only part of it):
1) AMP => IMP. Reaction R00181. No gene is listed for this step.
2) IMP => Inosine. IMP + H2O <=> Inosine + Orthophosphate (R01126, EC 3.1.3.5). Catalysed by 5'-nucleotidase: AB8735_21585; 5'-nucleotidase: AB8735_15205.
3) From the substrate of step 1: AMP => Adenosine. AMP + H2O <=> Adenosine + Orthophosphate (R00183, EC 3.1.3.5). Catalysed by 5'-nucleotidase: AB8735_21585; 5'-nucleotidase: AB8735_15205.
4) Adenosine => Inosine. Adenosine + H2O <=> Inosine + Ammonia (R01560, EC 3.5.4.4). Catalysed by adenosine deaminase: AB8735_02820, AB8735_17740, AB8735_23130; purine-nucleoside/S-methyl-5'-thioadenosine phosphorylase / adenosine deaminase: pgeF (AB8735_10990).
5) Inosine <=> Hypoxanthine. Inosine + Orthophosphate <=> Hypoxanthine + alpha-D-Ribose 1-phosphate (R01863, EC 2.4.2.1). Catalysed by purine-nucleoside phosphorylase: AB8735_23280; purine-nucleoside/S-methyl-5'-thioadenosine phosphorylase / adenosine deaminase: pgeF.
6) Hypoxanthine => Xanthine. Reaction R01768 or R01769. No gene is listed for this step.
7) Xanthine => Urate. Reaction R02103 or R02107. No gene is listed for this step.

Reaction sequence 7 (genes listed for only part of it):
1) GMP => Guanosine. GMP + H2O <=> Guanosine + Orthophosphate (R01227, EC 3.1.3.5). Catalysed by 5'-nucleotidase: AB8735_21585; 5'-nucleotidase: AB8735_15205.
2) Guanosine <=> Guanine. Guanosine + Orthophosphate <=> Guanine + alpha-D-Ribose 1-phosphate (R02147, EC 2.4.2.1). Catalysed by purine-nucleoside phosphorylase: AB8735_23280; purine-nucleoside/S-methyl-5'-thioadenosine phosphorylase / adenosine deaminase: pgeF.
3) Guanine => Xanthine. Reaction R01676. No gene is listed for this step.
4) Xanthine => Urate. Reaction R02103 or R02107. No gene is listed for this step.

Further reactions:
* D-Ribose 5-phosphate => 5-Phospho-alpha-D-ribose 1-diphosphate. ATP + D-Ribose 5-phosphate <=> AMP + 5-Phospho-alpha-D-ribose 1-diphosphate (R01049, EC 2.7.6.1). Catalysed by ribose-phosphate pyrophosphokinase: AB8735_16480.
* 1-(5'-Phosphoribosyl)-5-amino-4-imidazolecarboxamide <=> 5-Amino-4-imidazolecarboxyamide. 1-(5'-Phosphoribosyl)-5-amino-4-imidazolecarboxamide + Diphosphate <=> 5-Amino-4-imidazolecarboxyamide + 5-Phospho-alpha-D-ribose 1-diphosphate (R04378, EC 2.4.2.7). Catalysed by adenine phosphoribosyltransferase: AB8735_08250.
* Hypoxanthine => IMP. IMP + Diphosphate <=> Hypoxanthine + 5-Phospho-alpha-D-ribose 1-diphosphate (R01132, EC 2.4.2.8). Catalysed by hypoxanthine phosphoribosyltransferase: hpt (AB8735_20985).
* Adenine <=> Deoxyadenosine. Deoxyadenosine + Orthophosphate <=> Adenine + 2-Deoxy-D-ribose 1-phosphate (R02557, EC 2.4.2.1). Catalysed by purine-nucleoside phosphorylase: AB8735_23280.
* dAMP <=> dADP. ATP + dAMP <=> ADP + dADP (R01547, EC 2.7.4.3). Catalysed by adenylate kinase: AB8735_17395.
* dAMP <=> Deoxyadenosine. dAMP + H2O <=> Deoxyadenosine + Orthophosphate (R02088, EC 3.1.3.5). Catalysed by 5'-nucleotidase: AB8735_21585; 5'-nucleotidase: AB8735_15205.
* Deoxyadenosine => Deoxyinosine. Deoxyadenosine + H2O <=> Deoxyinosine + Ammonia (R02556, EC 3.5.4.4). Catalysed by adenosine deaminase: AB8735_02820, AB8735_17740, AB8735_23130.
* Deoxyinosine <=> Hypoxanthine. Deoxyinosine + Orthophosphate <=> Hypoxanthine + 2-Deoxy-D-ribose 1-phosphate (R02748, EC 2.4.2.1). Catalysed by purine-nucleoside phosphorylase: AB8735_23280.
* AMP <=> Adenine. AMP + Diphosphate <=> Adenine + 5-Phospho-alpha-D-ribose 1-diphosphate (R00190, EC 2.4.2.7). Catalysed by adenine phosphoribosyltransferase: AB8735_08250.
* Adenosine <=> AMP. ATP + Adenosine <=> ADP + AMP (R00185, EC 2.7.1.20). Catalysed by adenosine kinase: AB8735_11340.
* Adenosine <=> Adenine. Adenosine + Orthophosphate <=> Adenine + alpha-D-Ribose 1-phosphate (R01561, EC 2.4.2.1). Catalysed by purine-nucleoside phosphorylase: AB8735_23280; purine-nucleoside/S-methyl-5'-thioadenosine phosphorylase / adenosine deaminase: pgeF.
* Xanthine => Xanthosine 5'-phosphate. Xanthosine 5'-phosphate + Diphosphate <=> Xanthine + 5-Phospho-alpha-D-ribose 1-diphosphate (R02142, EC 2.4.2.8). Catalysed by hypoxanthine phosphoribosyltransferase: hpt.
* Xanthosine 5'-phosphate => Xanthosine. Xanthosine 5'-phosphate + H2O <=> Xanthosine + Orthophosphate (R02719, EC 3.1.3.5). Catalysed by 5'-nucleotidase: AB8735_21585; 5'-nucleotidase: AB8735_15205.
* Xanthosine <=> Xanthine. Xanthosine + Orthophosphate <=> Xanthine + alpha-D-Ribose 1-phosphate (R02297, EC 2.4.2.1). Catalysed by purine-nucleoside phosphorylase: AB8735_23280.
* Urea => HCO3- + Ammonia. Urea + 2 H2O <=> HCO3- + 2 Ammonia (R13420, EC 3.5.1.5). Catalysed by urease subunit alpha: AB8735_32540; urease subunit beta: AB8735_32535; urease subunit gamma: AB8735_32530.
* Carbamoyl phosphate => HCO3- + Ammonia. ATP + Ammonia + HCO3- <=> ADP + Carbamoyl phosphate + H2O (R00150, EC 2.7.2.2). Catalysed by carbamate kinase: AB8735_01100.
* ADP => P1,P4-Bis(5'-adenosyl)tetraphosphate. ADP + ATP <=> Orthophosphate + P1,P4-Bis(5'-adenosyl)tetraphosphate (R00126, EC 2.7.7.53). Catalysed by ATP adenylyltransferase: AB8735_08345.
* ATP => 3',5'-Cyclic AMP. ATP <=> 3',5'-Cyclic AMP + Diphosphate (R00089, EC 4.6.1.1). Catalysed by adenylate cyclase: AB8735_23345; adenylate cyclase, class 2: cyaB (AB8735_26115), AB8735_33925.
* GMP => IMP. IMP + Ammonia + NADP+ <=> GMP + NADPH + H+ (R01134, EC 1.7.1.7). Catalysed by GMP reductase: AB8735_08030.
* Guanine => GMP. GMP + Diphosphate <=> Guanine + 5-Phospho-alpha-D-ribose 1-diphosphate (R01229, EC 2.4.2.8). Catalysed by hypoxanthine phosphoribosyltransferase: hpt.
* dGTP => dGMP. dGTP + H2O <=> dGMP + Diphosphate (R01855, EC 3.6.1.-). Catalysed by XTP/dITP diphosphohydrolase: rdgB (AB8735_15405).
* dGMP <=> Deoxyguanosine. dGMP + H2O <=> Deoxyguanosine + Orthophosphate (R01968, EC 3.1.3.5). Catalysed by 5'-nucleotidase: AB8735_21585; 5'-nucleotidase: AB8735_15205.
* dGMP <=> dGDP. ATP + dGMP <=> ADP + dGDP (R02090, EC 2.7.4.8). Catalysed by guanylate kinase: gmk.
* N6-Succino-2-amino-2'-deoxyadenylate => dZMP. N6-Succino-2-amino-2'-deoxyadenylate <=> dZMP + Fumarate (R12851, EC 4.3.2.2). Catalysed by adenylosuccinate lyase: purB.
* dZMP => dZDP. dZMP + ATP <=> dZDP + ADP (R12852, EC 2.7.4.8). Catalysed by guanylate kinase: gmk.
* dZDP => dZTP. dZDP + ATP <=> dZTP + ADP (R12853, EC 2.7.4.6). Catalysed by nucleoside-diphosphate kinase: ndk.
* Deoxyguanosine <=> Guanine. Deoxyguanosine + Orthophosphate <=> Guanine + 2-Deoxy-D-ribose 1-phosphate (R01969, EC 2.4.2.1). Catalysed by purine-nucleoside phosphorylase: AB8735_23280.
* dGTP => Deoxyguanosine. dGTP + H2O <=> Deoxyguanosine + Triphosphate (R01856, EC 3.1.5.1). Catalysed by dGTPase: AB8735_13700.
* GTP => Guanosine 3'-diphosphate 5'-triphosphate. ATP + GTP <=> AMP + Guanosine 3'-diphosphate 5'-triphosphate (R00429, EC 2.7.6.5). Catalysed by GTP diphosphokinase / guanosine-3',5'-bis(diphosphate) 3'-diphosphatase: AB8735_08245, AB8735_27635.
* Guanosine 3'-diphosphate 5'-triphosphate <=> Guanosine 3',5'-bis(diphosphate). Guanosine 3'-diphosphate 5'-triphosphate + H2O <=> Guanosine 3',5'-bis(diphosphate) + Orthophosphate (R03409, EC 3.6.1.11, 3.6.1.40). Catalysed by exopolyphosphatase / guanosine-5'-triphosphate,3'-diphosphate pyrophosphatase: AB8735_16345, AB8735_21230.
* Guanosine 3',5'-bis(diphosphate) <=> GDP. Guanosine 3',5'-bis(diphosphate) + H2O <=> GDP + Diphosphate (R00336, EC 3.1.7.2). Catalysed by GTP diphosphokinase / guanosine-3',5'-bis(diphosphate) 3'-diphosphatase: AB8735_08245, AB8735_27635.
* GTP => 3',5'-Cyclic GMP. GTP <=> 3',5'-Cyclic GMP + Diphosphate (R00434, EC 4.6.1.1). Catalysed by adenylate cyclase: AB8735_23345; adenylate cyclase, class 2: cyaB, AB8735_33925.
* IDP <=> ITP. ATP + IDP <=> ADP + ITP (R00722, EC 2.7.4.6). Catalysed by nucleoside-diphosphate kinase: ndk.
* ITP => IMP. ITP + H2O <=> IMP + Diphosphate (R00720, EC 3.6.1.66). Catalysed by XTP/dITP diphosphohydrolase: rdgB.
* ADP-ribose => D-Ribose 5-phosphate. ADP-ribose + H2O <=> AMP + D-Ribose 5-phosphate (R01054, EC 3.6.1.13, 3.6.1.-). Catalysed by ADP-ribose diphosphatase: AB8735_00840, AB8735_39295.
* XTP => Xanthosine 5'-phosphate. XTP + H2O <=> Xanthosine 5'-phosphate + Diphosphate (R02720, EC 3.6.1.66). Catalysed by XTP/dITP diphosphohydrolase: rdgB.
* dIDP <=> dITP. ATP + dIDP <=> ADP + dITP (R03530, EC 2.7.4.6). Catalysed by nucleoside-diphosphate kinase: ndk.
* dITP => 2'-Deoxyinosine 5'-phosphate. dITP + H2O <=> 2'-Deoxyinosine 5'-phosphate + Diphosphate (R03531, EC 3.6.1.66). Catalysed by XTP/dITP diphosphohydrolase: rdgB.
* 2',3'-Cyclic AMP => 3'-AMP. 2',3'-Cyclic AMP + H2O <=> 3'-AMP (R03537, EC 3.1.4.16). Catalysed by 2',3'-cyclic-nucleotide 2'-phosphodiesterase / 3'-nucleotidase: AB8735_10635.
* 3'-AMP => Adenosine. 3'-AMP + H2O <=> Adenosine + Orthophosphate (R01562, EC 3.1.3.6). Catalysed by 2',3'-cyclic-nucleotide 2'-phosphodiesterase / 3'-nucleotidase: AB8735_10635.
* 2',3'-Cyclic GMP => Guanosine 3'-phosphate. 2',3'-Cyclic GMP + H2O <=> Guanosine 3'-phosphate (R05135, EC 3.1.4.16). Catalysed by 2',3'-cyclic-nucleotide 2'-phosphodiesterase / 3'-nucleotidase: AB8735_10635.
* Guanosine 3'-phosphate => Guanosine. Guanosine 3'-phosphate + H2O <=> Guanosine + Orthophosphate (R02148, EC 3.1.3.6). Catalysed by 2',3'-cyclic-nucleotide 2'-phosphodiesterase / 3'-nucleotidase: AB8735_10635.
* Sulfate => Adenylyl sulfate. ATP + Sulfate <=> Diphosphate + Adenylyl sulfate (R00529, EC 2.7.7.4). Catalysed by sulfate adenylyltransferase subunit 1: AB8735_28935; sulfate adenylyltransferase subunit 2: cysD (AB8735_28940).
* Adenylyl sulfate => 3'-Phosphoadenylyl sulfate. ATP + Adenylyl sulfate <=> ADP + 3'-Phosphoadenylyl sulfate (R00509, EC 2.7.1.25). Catalysed by adenylylsulfate kinase: cysC (AB8735_28945).
* Adenylyl sulfate => P1,P4-Bis(5'-adenosyl)tetraphosphate. Adenylyl sulfate + ATP <=> Sulfate + P1,P4-Bis(5'-adenosyl)tetraphosphate (R01618, EC 2.7.7.53). Catalysed by ATP adenylyltransferase: AB8735_08345.

The pathway described above: Purine metabolism - Streptomyces luteireticuli
KEGG pathway slua00230
Class: Metabolism > Nucleotide metabolism

Modules complete in this genome:
* De novo purine biosynthesis, PRPP + glutamine => IMP (M00048)
* Adenine ribonucleotide biosynthesis, IMP => ADP,ATP (M00049)
* Guanine ribonucleotide biosynthesis, IMP => GDP,GTP (M00050)
* Deoxyribonucleotide biosynthesis, ADP/GDP/CDP/UDP => dATP/dGTP/dCTP/dUTP (M00053)
* PRPP biosynthesis, ribose-5P => PRPP (M00005)
